farnesylcysteine salvage pathway

Organism: Brassica oleracea var. capitata
Source: Boleracea_capitataCyc enzyme list, placed on PMN pathways by enzyme name (computationally predicted pathway/genome database)

Identifier: PWY-6577
Synonyms: farnesylcysteine detoxification pathway; (E,E)-farnesyl diphosphate biosynthesis II; all trans-farnesyl diphosphate biosynthesis II; farnesylcysteine from farnesylated protein salvage pathway
Pathway class: All-Trans-Farnesyl-PP-Biosynthesis; Detoxification
Evidence in the reference record: computational

Summary (from the reference record of this pathway):
Protein prenylation is an important regulatory modification that can often affect the ability of proteins to interact with membranes or other proteins. Through a series of successive reactions, prenylated proteins typically end up with a C-terminal cysteine residue bearing a farnesylcysteine or geranylgeranylcysteine methyl ester. Therefore, during the process of prenylated protein degradation, S-(2E,6E)-farnesyl-L-cysteine or all-trans-geranylgeranylcysteine are typically released [PMID 17425716, 19969520]. The pathway depicted here shows a way that these isoprenylcysteine compounds can be recycled for further use in the cell while preventing the accumulation of potentially dangerous substances. For instance, free S-(2E,6E)-farnesyl-L-cysteine can cause problems for cells by acting as a competitive inhibitor of regulatory isoprenylcysteine methyltransferases (ICMTs) that modify prenylated proteins [PMID 19969520]. And, 2-trans,-6-trans-farnesol can be toxic at high levels [PMID 10938345]. Meanwhile, (2E,6E)-farnesyl diphosphate is an important compound used for protein prenylation, sterol biosynthesis, and sesquiterpene biosynthesis [PMID 10557276]. Although this pathway has been hypothesized to occur in Arabidopsis thaliana col and other important enzymatic activities associated with the pathway have been detected in Nicotiana tabacum and Ipomoea batatas, there is no direct evidence for all of the enzymes present in the pathway in any one species. It is also unclear what other species this pathway is likely to exist in. Given the widespread occurence of prenylated proteins and biosynthetic pathways that utilize (2E,6E)-farnesyl diphosphate in the plant kingdom, numerous plant species may use this pathway. However, there are alternative mechanisms for metabolizing S-(2E,6E)-farnesyl-L-cysteine and farnesylcysteine methyl esters that depend on the activity of flavin-dependent monooxygenases or cysteine Β-lyases shown to exist in pigs and rats [PMID 8199308, 2318851] which may also exist in some plants. Yeast also certainly generate farnesylated proteins [PMID 1917931], but the fate of S-(2E,6E)-farnesyl-L-cysteine and farnesylcysteine methyl esters in fungi is unknown. Currently, there is no evidence for the existence of this pathway in prokaryotes. Interestingly, blocks in early steps in this pathway can affect biological processes that depend on protein prenylation. For instance, abscisic acid (ABA)-mediated signaling in Arabidopsis thaliana col involves the targeted methylation of the farnesylcysteine residue on prenylated proteins via isoprenylcysteine methyltransferases (ICMTs). Normal ABA signaling is disrupted when mutants with lowered farnesylcysteine lyase activity have elevated levels of free S-(2E,6E)-farnesyl-L-cysteine that acts as a competitive inhibitor of ICMTs [PMID 17425716, 19969520].

Reactions in order:
1. S-(2E,6E)-farnesyl-L-cysteine + dioxygen + H2O => (2E,6E)-farnesal + L-cysteine + hydrogen peroxide (EC 1.8.3.6; RXN-11623)
   no enzyme is linked to this step in the database
2. (2E,6E)-farnesal + NADPH + H+ => (2E,6E)-farnesol + NADP+ (EC 1.1.1.216; FARNESOL-DEHYDROGENASE-RXN)
   no enzyme is linked to this step in the database
3. CTP + (2E,6E)-farnesol => CDP + (2E,6E)-farnesyl phosphate + H+ (EC 2.7.1.216; RXN-11625)
   enzyme: farnesol kinase, encoded by Bol025968, Bol016887
4. (2E,6E)-farnesyl phosphate + CTP => (2E,6E)-farnesyl diphosphate + CDP (EC 2.7.4.32; RXN-11626)
   no enzyme is linked to this step in the database

Genes (2): Bol025968, Bol016887
